# Cell division > meiotic recombination > meiotic crossover > class-I/ZMM crossover pathway > accessory scaffold protein *(SPO22/ZIP4)

Organism: Solanum tuberosum
Source: MapMan bin assignment (Mercator4 v7, UniTato)

Genes assigned to this bin (1):
- Soltu.DM.09G015170

Identifier: 12.3.5.1.7
Parent bin: Cell division > meiotic recombination > meiotic crossover > class-I/ZMM crossover pathway
